Organism: Spirodela polyrhiza
Source: MapMan bin assignment (MapMan store resource 545)

Genes assigned to this bin (1):
- spipo20g0037800

MapMan bin: DNA damage response > homologous recombination repair (HR) > Smc5-Smc6 complex > NSE5-NSE6 subcomplex > component NSE6/SNI1
Identifier: 14.3.4.3.2
Parent bin: DNA damage response > homologous recombination repair (HR) > Smc5-Smc6 complex > NSE5-NSE6 subcomplex
